tRNA modification in Methanobacterium lacus AL-21

Genome GCF_000191585.1 (Euryarchaeota); 35 of 67 orthologous groups present.

- DusA, tRNA-dihydrouridine synthase (COG0042; EC 1.3.1.91): METBO_RS12075 (WP_013646002.1, 238 aa)
  (1) 5,6-dihydrouridine(20) in tRNA + NADP(+) = uridine(20) in tRNA + NADPH + H(+). (2) 5,6-dihydrouridine(20) in tRNA + NAD(+) = uridine(20) in tRNA + NADH + H(+)
- MiaB, tRNA A37 methylthiotransferase MiaB (COG0621; EC 2.8.4.3): METBO_RS09605 (WP_013645512.1, 425 aa)
  N(6)-dimethylallyladenosine(37) in tRNA + (sulfur carrier)-SH + AH2 + 2 S-adenosyl-L-methionine = 2-methylsulfanyl-N(6)-dimethylallyladenosine(37) in tRNA + (sulfur carrier)-H + 5'-deoxyadenosine + L-methionine + A + S-adenosyl-L-homocysteine + 2 H(+)
- TsaC, tRNA A37 threonylcarbamoyladenosine synthetase subunit TsaC/SUA5/YrdC (COG0009; EC 2.7.7.87): METBO_RS02995 (WP_013644189.1, 204 aa)
  L-threonine + hydrogencarbonate + ATP = L-threonylcarbamoyladenylate + diphosphate + H2O
- TsaD, tRNA A37 threonylcarbamoyltransferase TsaD (COG0533; EC 2.3.1.234): METBO_RS00505 (WP_013643705.1, 544 aa)
  L-threonylcarbamoyladenylate + adenosine(37) in tRNA = N(6)-L-threonylcarbamoyladenosine(37) in tRNA + AMP + H(+)
- Bud32, tRNA A37 threonylcarbamoyltransferase component Bud32 (COG3642): METBO_RS00505 (WP_013643705.1, 544 aa)
- Pcc1, tRNA A37 threonylcarbamoyladenosine modification (KEOPS) complex,  Pcc1 subunit (COG2892): METBO_RS10770 (WP_013645746.1, 95 aa)
- Trm11, tRNA G10 N-methylase Trm11 (COG1041; EC 2.1.1.214): METBO_RS11685 (WP_013645929.1, 351 aa)
  guanosine(10) in tRNA + S-adenosyl-L-methionine = N(2)-methylguanosine(10) in tRNA + S-adenosyl-L-homocysteine + H(+)
- MnmC, tRNA U34 5-methylaminomethyl-2-thiouridine-forming methyltransferase MnmC (COG4121; EC 2.1.1.61): METBO_RS04880 (WP_013644565.1, 427 aa)
  5-aminomethyl-2-thiouridine(34) in tRNA + S-adenosyl-L-methionine = 5-methylaminomethyl-2-thiouridine(34) in tRNA + S-adenosyl-L-homocysteine + H(+)
- QueC, 7-cyano-7-deazaguanine synthase (queuosine biosynthesis) (COG0603; EC 6.3.4.20): METBO_RS02000 (WP_013643995.1, 228 aa)
  7-carboxy-7-carbaguanine + NH4(+) + 2 ATP = 7-cyano-7-carbaguanine + 2 AMP + 2 diphosphate + 2 H(+)
- QueD, 6-pyruvoyl-tetrahydropterin synthase (COG0720; EC 4.1.2.50): METBO_RS01480 (WP_013643895.1, 160 aa)
  7,8-dihydroneopterin 3'-triphosphate + H2O = 6-carboxy-5,6,7,8-tetrahydropterin + triphosphate + acetaldehyde + 2 H(+)
- QueE, 7-carboxy-7-deazaguanine synthase NrdG/QueE (COG0602; EC:4.3.99.3): METBO_RS01485 (WP_227717253.1, 229 aa)
  6-carboxy-5,6,7,8-tetrahydropterin + H(+) = 7-carboxy-7-carbaguanine + NH4(+)
- QueG, Epoxyqueuosine reductase QueG (queuosine biosynthesis) (COG1600; EC 1.17.99.6): METBO_RS01185 (WP_013643836.1, 231 aa), METBO_RS03625 (WP_013644314.1, 276 aa), METBO_RS06270 (WP_013644845.1, 352 aa), METBO_RS08220 (WP_013645232.1, 258 aa), METBO_RS08370 (WP_013645262.1, 253 aa), METBO_RS09280 (WP_013645450.1, 151 aa), METBO_RS13440 (WP_013645435.1, 458 aa)
  epoxyqueuosine(34) in tRNA + AH2 = queuosine(34) in tRNA + A + H2O
- CCA1, tRNA nucleotidyltransferase (CCA-adding enzyme) (COG1746; EC 2.7.7.72): METBO_RS06770 (WP_013644948.1, 461 aa)
  a tRNA precursor + 2 CTP + ATP = a tRNA with a 3' CCA end + 3 diphosphate
- Cgi121, tRNA threonylcarbamoyladenosine modification (KEOPS) complex,  Cgi121 subunit (COG1617): METBO_RS11670 (WP_013645926.1, 173 aa)
- Gcd14, tRNA A58 N-methylase Trm61 (COG2519; EC 2.1.1.220): METBO_RS00540 (WP_227717228.1, 238 aa)
  adenosine(58) in tRNA + S-adenosyl-L-methionine = N(1)-methyladenosine(58) in tRNA + S-adenosyl-L-homocysteine + H(+)
- Pus10, tRNA U54 and U55 pseudouridine synthase Pus10 (COG1258; EC 5.4.99.25): METBO_RS00980 (WP_013643798.1, 407 aa)
  uridine(55) in tRNA = pseudouridine(55) in tRNA
- SEN2, tRNA splicing endonuclease subunit SEN34 (COG1676; EC 4.6.1.16): METBO_RS03140 (WP_013644218.1, 167 aa)
  pretRNA = a 3'-half-tRNA molecule with a 5'-OH end + a 5'-half-tRNA molecule with a 2',3'-cyclic phosphate end + an intron with a 2',3'-cyclic phosphate and a 5'-hydroxyl terminus
- TadA, tRNA(Arg) A34 adenosine deaminase TadA (COG0590; EC 3.5.4.33): METBO_RS01990 (WP_013643993.1, 157 aa)
  adenosine(34) in tRNA + H2O + H(+) = inosine(34) in tRNA + NH4(+)
- Tan1, tRNA(Ser,Leu) C12 N-acetylase TAN1, contains THUMP domain (COG1818): METBO_RS06655 (WP_013644924.1, 186 aa)
- Tgt, Queuine/archaeosine tRNA-ribosyltransferase (COG0343; EC 2.4.2.29): METBO_RS03555 (WP_013644301.1, 243 aa), METBO_RS04875 (WP_013644564.1, 678 aa)
  7-aminomethyl-7-carbaguanine + guanosine(34) in tRNA = 7-aminomethyl-7-carbaguanosine(34) in tRNA + guanine
- Thg1, tRNA(His) 5'-end guanylyltransferase (COG4021; EC 2.7.7.79): METBO_RS02135 (WP_048186318.1, 252 aa)
  a 5'-end ribonucleotide-tRNA(His) + GTP + ATP + H2O = a 5'-end phospho-guanosine-ribonucleotide-tRNA(His) + AMP + 2 diphosphate + H(+)
- TiaS, tRNA(Ile2) C34 agmatinyltransferase TiaS (COG1571; EC 6.3.4.22): METBO_RS00880 (WP_013643778.1, 310 aa), METBO_RS02165 (WP_013644029.1, 424 aa), METBO_RS12235 (WP_013646034.1, 232 aa), METBO_RS12265 (WP_013646040.1, 234 aa)
  cytidine(34) in tRNA(Ile2) + agmatine + ATP + H2O = 2-agmatinylcytidine(34) in tRNA(Ile2) + AMP + 2 phosphate + 2 H(+)
- TilS, tRNA(Ile)-lysidine synthase TilS/MesJ or tRNA-C32 2-thiocytidine synthase TtcA (COG0037; EC 6.3.4.19;EC 2.8.1.-): METBO_RS01735 (WP_013643941.1, 283 aa), METBO_RS02505 (WP_013644095.1, 311 aa)
  cytidine(34) in tRNA(Ile2) + L-lysine + ATP = lysidine(34) in tRNA(Ile2) + AMP + diphosphate + H(+)
- TmcAL, tRNA(Met) C34-N4-acetylcytidine synthase TmcAL (COG1323; EC 6.3.4.-): METBO_RS01915 (WP_013643977.1, 365 aa), METBO_RS02550 (WP_013644105.1, 430 aa)
- Trm5, tRNA-G37 N-methylase Trm5 (COG2520; EC 2.1.1.228): METBO_RS01670 (WP_013643928.1, 244 aa), METBO_RS03520 (WP_013644294.1, 340 aa)
  guanosine(37) in tRNA + S-adenosyl-L-methionine = N(1)-methylguanosine(37) in tRNA + S-adenosyl-L-homocysteine + H(+)
- Trm7, tRNA-C32/G34 (ribose-2'-O)-methylase Trm7 (COG0293; EC 2.1.1.205): METBO_RS02720 (WP_013644134.1, 204 aa)
  cytidine(32)/guanosine(34) in tRNA + 2 S-adenosyl-L-methionine = 2'-O-methylcytidine(32)/2'-O-methylguanosine(34) in tRNA + 2 S-adenosyl-L-homocysteine + 2 H(+)
- TrmJ, tRNA-C32,U32 (ribose-2'-O)-methylase TrmJ or a related methyltransferase (COG0565; EC 2.1.1.200): METBO_RS03375 (WP_013644265.1, 233 aa)
  (1) cytidine(32) in tRNA + S-adenosyl-L-methionine = 2'-O-methylcytidine(32) in tRNA + S-adenosyl-L-homocysteine + H(+). (2) uridine(32) in tRNA + S-adenosyl-L-methionine = 2'-O-methyluridine(32) in tRNA + S-adenosyl-L-homocysteine + H(+)
- CmoM, tRNA-U34 5-carboxymethoxyuridine methylase CmoM (COG2227; EC:2.1.1.-): METBO_RS03675 (WP_013644324.1, 212 aa)
- TrmO, tRNA (Thr-GGU) A37 N6-methylase (COG1720; EC 2.1.1.-): METBO_RS02650 (WP_013644120.1, 134 aa), METBO_RS12315 (WP_013646050.1, 164 aa)
- Trm1, tRNA-G26 N,N-dimethylase Trm1 (COG1867; EC 2.1.1.216): METBO_RS01715 (WP_013643937.1, 386 aa)
  guanosine(26) in tRNA + 2 S-adenosyl-L-methionine = N(2)-dimethylguanosine(26) in tRNA + 2 S-adenosyl-L-homocysteine + 2 H(+)
- TruA, tRNA-U38,U39,U40 pseudouridine synthase TruA (COG0101; EC 5.4.99.12): METBO_RS09660 (WP_013645523.1, 271 aa)
  uridine(38/39/40) in tRNA = pseudouridine(38/39/40) in tRNA
- TruB, tRNA-U55 pseudouridine synthase TruB (COG0130; EC 5.4.99.25): METBO_RS04080 (WP_013644406.1, 320 aa)
  uridine(55) in tRNA = pseudouridine(55) in tRNA
- TruD, tRNA(Glu) U13 pseudouridine synthase TruD (COG0585; EC 5.4.99.27): METBO_RS00050 (WP_013643615.1, 417 aa)
  uridine(13) in tRNA = pseudouridine(13) in tRNA
- Tyw1, Wyosine [tRNA(Phe)-imidazoG37] synthetase (COG0731; EC 4.1.3.44): METBO_RS11895 (WP_013645966.1, 306 aa)
  N(1)-methylguanosine(37) in tRNA(Phe) + pyruvate + S-adenosyl-L-methionine = 4-demethylwyosine(37) in tRNA(Phe) + 5'-deoxyadenosine + L-methionine + CO2 + H2O
- , Predicted subunit of tRNA(5-methylaminomethyl-2-thiouridylate) methyltransferase (COG2117): METBO_RS02775 (WP_013644145.1, 198 aa)
Not found in this genome: MiaA (COG0324), MiaE (COG4445), TsaB (COG1214), TsaE (COG0802), TcdA (COG1179), TrmB (COG0220), TrmD (COG0336), MnmA (COG0482), MnmE (COG0486), MnmG (COG0445), PcnB (COG0617), QueA (COG0809), QueFC (COG0780), SelU (COG2603), SpoU (COG0566), RluF (COG1187), TmcA (COG1444), Trl1 (COG5324), Trm4 (COG0144), TrmA (COG2265), TrmFO (COG1206), Dcm (COG0270), CmoB (COG0500), TapT (COG1187), TrmK (COG2384), TrmL (COG0219), TrmN6 (COG4123), TrmR (COG4122), TrmY (COG1901), Trm10 (COG2419), Trm14 (COG0116), Tyw3 (COG1590)
